Enzyme classification > EC_5 isomerases > EC_5.3 intramolecular oxidoreductase
Triticum aestivum, MapMan bin assignment (PLAZA 5.0)

Identifier: 50.5.3
Parent bin: Enzyme classification > EC_5 isomerases

Genes assigned to this bin (6):
- LOC123187571 (xylose isomerase)
- LOC123131865 (probable ribose-5-phosphate isomerase 3, chloroplastic)
- LOC123051637 (xylose isomerase)
- LOC123135360 (protein disulfide isomerase-like 1-4)
- LOC123043781 (xylose isomerase)
- LOC542857 (protein disulfide-isomerase-like)
